Pathway: Linoleic acid metabolism - Rhododendron vialii
KEGG pathway rvl00591
Organism: Rhododendron vialii (Eukaryotes > Plants > Eudicots > Heath family)
The steps and any description are KEGG's general ones. This genome's genes are matched to them by orthology.
Class: Metabolism > Lipid metabolism

Reactions:
Phosphatidylcholine => Linoleate. Phosphatidylcholine + H2O <=> 1-Acyl-sn-glycero-3-phosphocholine + Linoleate (R07064, EC 3.1.1.4). Catalysed by secretory phospholipase A2: 131306473, 131306508, 131320940; TAG lipase / steryl ester hydrolase / phospholipase A2 / LPA acyltransferase: 131318610, 131324348.
Linoleate => (9Z,11E)-(13S)-13-Hydroperoxyoctadeca-9,11-dienoic acid. Linoleate + Oxygen <=> (9Z,11E)-(13S)-13-Hydroperoxyoctadeca-9,11-dienoic acid (R03626, EC 1.13.11.12). Catalysed by lipoxygenase: 131309960, 131310842, 131312742, 131314643, 131314644, 131314645.
Linoleate => 9(S)-HPODE. Linoleate + Oxygen <=> 9(S)-HPODE (R07057, EC 1.13.11.58). Catalysed by linoleate 9S-lipoxygenase: 131310168, 131321654, 131334424, 131334425.
